A KEGG organism pathway
Organism: Candidatus Chlamydia sanziniae (Prokaryotes > Bacteria > Chlamydiota > Chlamydia)
Genes are placed on KEGG's reference pathway by orthology. The organism may not use every step.

[Reaction sequence 1 (genes listed for only part of it)]
1) D-Glucose 1-phosphate => UDP-glucose. Reaction R00289. No gene is listed for this step.
2) UDP-glucose => Amylose. Reaction R00292. No gene is listed for this step.
3) From the substrate of step 1: D-Glucose 1-phosphate => ADP-glucose. ATP + D-Glucose 1-phosphate <=> Diphosphate + ADP-glucose (R00948, EC 2.7.7.27). Catalysed by glucose-1-phosphate adenylyltransferase: Cs308_0235.
4) ADP-glucose => Amylose. ADP-glucose + Amylose <=> ADP + Amylose (R02421, EC 2.4.1.21). Catalysed by starch synthase: Cs308_0571.
5) Amylose <=> Starch (R02110, EC 2.4.1.18). Catalysed by 1,4-alpha-glucan branching enzyme: Cs308_0090.

[Further reactions]
* Starch => Maltodextrin. Starch + n H2O <=> (n+1) Maltodextrin (R11261, EC 3.2.1.68). Catalysed by isoamylase: Cs308_0951.
* Starch => D-Glucose 1-phosphate. Starch + Orthophosphate <=> Amylose + D-Glucose 1-phosphate (R02111, EC 2.4.1.1). Catalysed by glycogen phosphorylase: Cs308_0880; 4-alpha-glucanotransferase: Cs308_0900.
* D-Glucose 6-phosphate <=> D-Fructose 6-phosphate (R00771, EC 5.3.1.9). Catalysed by glucose-6-phosphate isomerase: Cs308_0648.
* Maltose => D-Glucose + Amylose. Amylose + n D-Glucose <=> n Maltose (R05196, EC 2.4.1.25). Catalysed by 4-alpha-glucanotransferase: Cs308_0900.

The pathway described above: Starch and sucrose metabolism - Candidatus Chlamydia sanziniae
KEGG pathway csaz00500
Class: Metabolism > Carbohydrate metabolism

[Modules complete in this genome]
* Glycogen biosynthesis, glucose-1P => glycogen/starch (M00854)
